EMBL GEMs Rhodanobacter spathiphylli B39: Histidine metabolism
Organism: Rhodanobacter spathiphylli B39
16 reactions and 16 genes.
The model file names no subsystems; reactions are grouped by the subsystem or pathway that their identifiers have in BiGG, VMH, KEGG or MetaCyc, so a group may be only a fragment of its pathway.

1. Phosphoribosylpyrophosphate synthetase (PRPPS), EC 2.7.6.1
   ATP + Alpha-D-Ribose 5-phosphate <=> AMP + H+ + 5-Phospho-alpha-D-ribose 1-diphosphate  (cytosol)
   Genes: WP_040673048.1

2. ATP phosphoribosyltransferase (ATPPRT), EC 2.4.2.17
   ATP + 5-Phospho-alpha-D-ribose 1-diphosphate => Diphosphate + 1-(5-Phosphoribosyl)-ATP  (cytosol)
   Genes: WP_007805037.1

3. Phosphoribosyl-ATP pyrophosphatase (PRATPP), EC 3.6.1.31
   H2O + 1-(5-Phosphoribosyl)-ATP => H+ + Diphosphate + 1-(5-Phosphoribosyl)-AMP  (cytosol)
   Genes: WP_007805050.1

4. Phosphoribosyl-AMP cyclohydrolase (PRAMPC), EC 3.5.4.19
   H2O + 1-(5-Phosphoribosyl)-AMP => 1-(5-Phosphoribosyl)-5-[(5-phosphoribosylamino)methylideneamino]imidazole-4-carboxamide  (cytosol)
   Genes: WP_007805050.1

5. 1-(5-phosphoribosyl)-5-[(5-phosphoribosylamino)methylideneamino)imidazole-4-carboxamide isomerase (PRMICI), EC 5.3.1.16
   1-(5-Phosphoribosyl)-5-[(5-phosphoribosylamino)methylideneamino]imidazole-4-carboxamide <=> 5-[(5-phospho-1-deoxyribulos-1-ylamino)methylideneamino]-1-(5-phosphoribosyl)imidazole-4-carboxamide  (cytosol)
   Genes: WP_007805046.1

6. Imidazole-glycerol-3-phosphate synthase (IG3PS), EC 4.1.3.-
   L-Glutamine + 5-[(5-phospho-1-deoxyribulos-1-ylamino)methylideneamino]-1-(5-phosphoribosyl)imidazole-4-carboxamide => 5-Amino-1-(5-Phospho-D-ribosyl)imidazole-4-carboxamide + D-erythro-1-(Imidazol-4-yl)glycerol 3-phosphate + L-Glutamate + H+  (cytosol)
   Genes: WP_007805044.1 and WP_007805048.1

7. Imidazoleglycerol-phosphate dehydratase (IGPDH), EC 4.2.1.19
   D-erythro-1-(Imidazol-4-yl)glycerol 3-phosphate => H2O + 3-(Imidazol-4-yl)-2-oxopropyl phosphate  (cytosol)
   Genes: WP_007805043.1

8. Histidinol-phosphate transaminase (HSTPT), EC 2.6.1.9
   L-Glutamate + 3-(Imidazol-4-yl)-2-oxopropyl phosphate => 2-Oxoglutarate + L-Histidinol phosphate  (cytosol)
   Genes: WP_007805040.1

9. Histidinol-phosphatase (HISTP), EC 3.1.3.15
   H2O + L-Histidinol phosphate => L-Histidinol + Phosphate  (cytosol)
   Genes: WP_007805043.1

10. Histidinol dehydrogenase (HISTD), EC 1.1.1.23
   H2O + L-Histidinol + 2 NAD+ => 3 H+ + L-Histidine + 2 NADH  (cytosol)
   Genes: WP_007805039.1

11. Histidase r (HISDr), EC 4.3.1.3
   L-Histidine => Ammonium + Urocanate  (cytosol)
   Genes: WP_007806621.1 or WP_050981406.1

12. Urocanase (URCN), EC 4.2.1.49
   H2O + Urocanate => 4-Imidazolone-5-propanoate  (cytosol)
   Genes: WP_007808006.1

13. Imidazolonepropionase (IZPN), EC 3.5.2.7
   H2O + 4-Imidazolone-5-propanoate => H+ + N-Formimidoyl-L-glutamate  (cytosol)
   Genes: WP_007806251.1 or WP_007808025.1

14. Formimidoylglutamase (FGLU), EC 3.5.3.8
   H+ + H2O + N-Formimidoyl-L-glutamate => L-Glutamate + Formamide  (cytosol)

15. FORGLUIH, EC 3.5.3.13
   2 H+ + H2O + N-Formimidoyl-L-glutamate => Ammonia + N-Formyl-L-glutamate  (cytosol)
   Genes: WP_007808019.1

16. N-Formyl-L-glutamate amidohydrolase (NFORGLUAH), EC 3.5.1.68
   H2O + N-Formyl-L-glutamate => Formate + L-Glutamate + 2 H+  (cytosol)
   Genes: WP_007804721.1

Genes: WP_007805037.1, WP_007808019.1, WP_007806621.1, WP_050981406.1, WP_007805039.1, WP_007805043.1, WP_007805040.1, WP_007805044.1, WP_007805048.1, WP_007806251.1, WP_007808025.1, WP_007804721.1, WP_007805050.1, WP_007805046.1, WP_040673048.1, WP_007808006.1